# Ferroptosis - Falco cherrug (Saker falcon)
KEGG pathway fch04216
Organism: Falco cherrug (Saker falcon) (Eukaryotes > Animals > Birds > Falconiformes)
Projected from a reference pathway through KEGG orthologs, so not all of it need apply to this organism.
Class: Cellular Processes > Cell growth and death

Ferroptosis is a regulated form of cell death and characterized by a production of reactive oxygen species (ROS) from accumulated iron and lipid peroxidation. It can be induced by experimental compounds (e.g.,erastin, RSL3) or clinical drugs(e.g., sulfasalazine, sorafenib) in cancer cell and certain normal cells. It is involved in multiple physiological and pathological processes, such as cancer cell death, neurodegenerative disease, tissue damage and acute renal failure.

Interactions and regulation (reference wiring, genes placed by orthology):
Key: -> activation, -| inhibition, => induced expression, =| repressed expression, --- binding, -+- dissociation, ..> indirect effect, -/- lost interaction, ... state change.
Erastin -| SLC7A11/102058362 [SLC7A11]
Sorafenib (USAN/INN) -| SLC7A11/102058362 [SLC7A11]
L-Glutamate -| SLC7A11/102058362 [SLC7A11]
Sulfasalazine (USP/INN) -| SLC7A11/102058362 [SLC7A11]
RSL3 -| GPX4
Fe3+ --- TF
TF --- TFRC
TFRC --- TF
PCBP2 --- Fe2+
VDAC2/VDAC3 -> Hydroxyl radical/Hydrogen peroxide (indirect effect)
CYBB -> Hydroxyl radical/Hydrogen peroxide (indirect effect)
Fe3+ --- FTH1
NCOA4 --- FTH1

Genes:
102058362: cystine/glutamate transporter-like isoform X2 [K13869]
SLC7A11 (102051705): cystine/glutamate transporter [K13869]
GCLC (102048845): glutamate--cysteine ligase catalytic subunit [K11204; EC 6.3.2.2]
GCLM (102049667): glutamate--cysteine ligase regulatory subunit isoform X1 [K11205]
GSS (102051551): glutathione synthetase [K21456; EC 6.3.2.3]
GPX4 (102055857): phospholipid hydroperoxide glutathione peroxidase [K05361; EC 1.11.1.12]
ACSL4 (102050100): long-chain-fatty-acid--CoA ligase 4 isoform X1 [K01897; EC 6.2.1.3]
ACSL5 (102047648): long-chain-fatty-acid--CoA ligase 5 [K01897; EC 6.2.1.3]
ACSL3 (102055612): long-chain-fatty-acid--CoA ligase 3 isoform X1 [K01897; EC 6.2.1.3]
ACSL6 (102047238): long-chain-fatty-acid--CoA ligase 6 isoform X1 [K01897; EC 6.2.1.3]
ACSL1 (102055844): long-chain-fatty-acid--CoA ligase 1 [K01897; EC 6.2.1.3]
LPCAT3 (102054777): lysophospholipid acyltransferase 5 [K13515; EC 2.3.1.23, 2.3.1.-]
SAT1 (102049944): diamine acetyltransferase 1 isoform X1 [K00657; EC 2.3.1.57]
TF (102047515): ovotransferrin [K14736]
TFRC (102049025): transferrin receptor protein 1 isoform X2 [K06503]
STEAP3 (102047261): metalloreductase STEAP3 isoform X1 [K10142; EC 1.16.1.-]
SLC11A2 (102046218): natural resistance-associated macrophage protein 2 [K21398]
SLC39A8 (102049637): zinc transporter ZIP8 [K14714]
SLC39A14 (102051982): LOW QUALITY PROTEIN: zinc transporter ZIP14 [K14720]
PCBP2 (102055476): poly(rC)-binding protein 2 isoform X3 [K13162]
SLC40A1 (102059700): solute carrier family 40 member 1 [K14685]
CP (102047672): ceruloplasmin isoform X1 [K13624; EC 1.16.3.1]
FTH1 (102058424): ferritin heavy chain [K00522; EC 1.16.3.1]
MAP1LC3A (102052815): microtubule-associated proteins 1A/1B light chain 3A [K10435]
MAP1LC3B (102050485): microtubule-associated proteins 1A/1B light chain 3B [K10435]
MAP1LC3C (102049113): microtubule-associated proteins 1A/1B light chain 3C [K10435]
102059952: microtubule-associated proteins 1A/1B light chain 3C-like [K10435]
ATG5 (102046511): autophagy protein 5 isoform X1 [K08339]
ATG7 (102057491): ubiquitin-like modifier-activating enzyme ATG7 isoform X2 [K08337]
NCOA4 (102046921): nuclear receptor coactivator 4 isoform X2 [K09289]
PRNP (102055080): LOW QUALITY PROTEIN: major prion protein homolog [K05634]
HMOX1 (102055466): heme oxygenase 1 [K00510; EC 1.14.14.18]
VDAC2 (102057472): voltage-dependent anion-selective channel protein 2 [K15040]
VDAC3 (102053808): voltage-dependent anion-selective channel protein 3 isoform X1 [K15041]
CYBB (102053609): cytochrome b-245 heavy chain [K21421; EC 1.-.-.-]
